Organism: Desulforamulus ferrireducens. Proteins placed by automatic annotation (unreviewed entries).

Sub-pathway: isopentenyl diphosphate from 1-deoxy-D-xylulose 5-phosphate
Step 1 of 6: 1-deoxy-D-xylulose-5-phosphate reductoisomerase (EC 1.1.1.267). Genes: dxr (B0537_09765, A0A1S6IX48)
  2-C-methyl-D-erythritol 4-phosphate + NADP(+) = 1-deoxy-D-xylulose 5-phosphate + NADPH + H(+) [RHEA:13717]
Step 2 of 6: 2-C-methyl-D-erythritol 4-phosphate cytidylyltransferase (EC 2.7.7.60). Genes: ispD (B0537_01780, A0A1S6IT45)
  2-C-methyl-D-erythritol 4-phosphate + CTP + H(+) = 4-CDP-2-C-methyl-D-erythritol + diphosphate [RHEA:13429]
Step 3 of 6: 4-(cytidine 5'-diphospho)-2-C-methyl-D-erythritol kinase (EC 2.7.1.148). Genes: ispE (B0537_01230, A0A1S6ISU9)
  4-CDP-2-C-methyl-D-erythritol + ATP = 4-CDP-2-C-methyl-D-erythritol 2-phosphate + ADP + H(+) [RHEA:18437]
Step 4 of 6: 2-C-methyl-D-erythritol 2,4-cyclodiphosphate synthase (EC 4.6.1.12). Genes: ispF (B0537_01785, A0A1S6IT41)
  4-CDP-2-C-methyl-D-erythritol 2-phosphate = 2-C-methyl-D-erythritol 2,4-cyclic diphosphate + CMP [RHEA:23864]
Step 5 of 6: (E)-4-hydroxy-3-methylbut-2-enyl-diphosphate synthase (flavodoxin) (EC 1.17.7.3). Genes: ispG (B0537_09755, A0A1S6IX42)
  (2E)-4-hydroxy-3-methylbut-2-enyl diphosphate + oxidized [flavodoxin] + H2O + 2 H(+) = 2-C-methyl-D-erythritol 2,4-cyclic diphosphate + reduced [flavodoxin] [RHEA:43604]
Step 6 of 6: 4-hydroxy-3-methylbut-2-enyl diphosphate reductase (EC 1.17.7.4). Genes: ispH (B0537_05520, A0A1S6IV12)
  isopentenyl diphosphate + 2 oxidized [2Fe-2S]-[ferredoxin] + H2O = (2E)-4-hydroxy-3-methylbut-2-enyl diphosphate + 2 reduced [2Fe-2S]-[ferredoxin] + 2 H(+) [RHEA:24488]
  dimethylallyl diphosphate + 2 oxidized [2Fe-2S]-[ferredoxin] + H2O = (2E)-4-hydroxy-3-methylbut-2-enyl diphosphate + 2 reduced [2Fe-2S]-[ferredoxin] + 2 H(+) [RHEA:24825]

Pathway: isopentenyl diphosphate biosynthesis via DXP pathway (isoprenoid biosynthesis) in Desulforamulus ferrireducens.
